# RNA processing > RNA 5'-end cap adding > mRNA capping enzyme

Organism: Galdieria sulphuraria
Source: MapMan bin assignment (Mercator4 X4, Ensembl Plants 39)

Genes assigned to this bin (1):
- Gasu_03660 (mRNA guanylyltransferase)

Identifier: 16.1.1
Parent bin: RNA processing > RNA 5'-end cap adding
